L-ascorbate biosynthesis in Sphaerisporangium krabiense

Class: Cofactor biosynthesis. Proteins placed by automatic annotation (unreviewed entries).

Other members. Genes: BJ981_006137 (A0A7W8ZB16)
